# Protein biosynthesis > ribosome biogenesis > large ribosomal subunit (LSU) > LSU processome > pre-60S ribosomal subunit nuclear export > export factor (NMD3)

Organism: Setaria italica
Source: MapMan bin assignment (PLAZA 5.0)

Genes assigned to this bin (2):
- Seita.5G458400
- Seita.9G311600

Identifier: 17.1.2.2.2.5
Parent bin: Protein biosynthesis > ribosome biogenesis > large ribosomal subunit (LSU) > LSU processome > pre-60S ribosomal subunit nuclear export
